# Clade-specific metabolism > Brassicaceae > glucosinolate biosynthesis > secondary modifications

Organism: Cucumis sativus L.
Source: MapMan bin assignment (PLAZA 5.0)

Clade-specific metabolism > Brassicaceae > glucosinolate biosynthesis > secondary modifications > benzoyl-CoA ligase (BZO1) (1):
CsaV3_5G020300

Identifier: 30.1.1.10
Parent bin: Clade-specific metabolism > Brassicaceae > glucosinolate biosynthesis
Child terms with annotated genes: Clade-specific metabolism > Brassicaceae > glucosinolate biosynthesis > secondary modifications > benzoyl-CoA ligase (BZO1) (1)
